A KEGG organism pathway
Organism: Aerococcus tenax (Prokaryotes > Bacteria > Bacilli > Aerococcus)
Genes are placed on KEGG's reference pathway by orthology. The organism may not use every step.

[Reaction sequence 1]
1) L-Glutamine => Carbamoyl phosphate. 2 ATP + L-Glutamine + HCO3- + H2O <=> 2 ADP + Orthophosphate + L-Glutamate + Carbamoyl phosphate (R00575, EC 6.3.5.5). Catalysed by carbamoyl-phosphate synthase large subunit: carB (DBT50_003290); carbamoyl-phosphate synthase small subunit: DBT50_003285.
2) Carbamoyl phosphate => N-Carbamoyl-L-aspartate. Carbamoyl phosphate + L-Aspartate <=> Orthophosphate + N-Carbamoyl-L-aspartate (R01397, EC 2.1.3.2). Catalysed by aspartate carbamoyltransferase catalytic subunit: DBT50_003295.
3) N-Carbamoyl-L-aspartate <=> (S)-Dihydroorotate. (S)-Dihydroorotate + H2O <=> N-Carbamoyl-L-aspartate (R01993, EC 3.5.2.3). Catalysed by dihydroorotase: DBT50_003300.
4) (S)-Dihydroorotate <=> Orotate. (S)-Dihydroorotate + Fumarate <=> Orotate + Succinate (R01867, EC 1.3.98.1). Catalysed by dihydroorotate dehydrogenase (fumarate): DBT50_003305.
5) Orotate + 5-Phospho-alpha-D-ribose 1-diphosphate <=> Orotidine 5'-phosphate. Orotidine 5'-phosphate + Diphosphate <=> Orotate + 5-Phospho-alpha-D-ribose 1-diphosphate (R01870, EC 2.4.2.10). Catalysed by orotate phosphoribosyltransferase: pyrE (DBT50_009850).
6) Orotidine 5'-phosphate => UMP. Orotidine 5'-phosphate <=> UMP + CO2 (R00965, EC 4.1.1.23). Catalysed by orotidine-5'-phosphate decarboxylase: pyrF (DBT50_009845).

[Reaction sequence 2 (genes listed for only part of it)]
1) UDP => dUDP. dUDP + Thioredoxin disulfide + H2O <=> Thioredoxin + UDP (R02018, EC 1.17.4.1). Catalysed by ribonucleoside-diphosphate reductase alpha chain: DBT50_0001170, nrdE (DBT50_005595); ribonucleoside-diphosphate reductase beta chain: nrdF (DBT50_005605).
2) dUDP <=> dUTP. Reaction R02331. No gene is listed for this step.
3) dUTP => dUMP. dUTP + H2O <=> dUMP + Diphosphate (R02100, EC 3.6.1.23). Catalysed by dUTP diphosphatase: dut (DBT50_002860), DBT50_006375.
4) dUMP => dTMP. dUMP + 5,10-Methylenetetrahydrofolate <=> Dihydrofolate + dTMP (R02101, EC 2.1.1.45). Catalysed by thymidylate synthase: DBT50_003845.
5) dTMP => dTDP. ATP + dTMP <=> ADP + dTDP (R02094, EC 2.7.4.9). Catalysed by dTMP kinase: tmk (DBT50_0001045).
6) dTDP <=> dTTP. Reaction R02093. No gene is listed for this step.

[Further reactions]
* UMP <=> UDP. ATP + UMP <=> ADP + UDP (R00158, EC 2.7.4.22). Catalysed by uridylate kinase: pyrH (DBT50_003675).
* Uracil => UMP. UMP + Diphosphate <=> Uracil + 5-Phospho-alpha-D-ribose 1-diphosphate (R00966, EC 2.4.2.9). Catalysed by uracil phosphoribosyltransferase: upp (DBT50_003065); pyrimidine operon attenuation protein / uracil phosphoribosyltransferase: pyrR (DBT50_008185).
* dUMP => dUDP. ATP + dUMP <=> ADP + dUDP (R02098, EC 2.7.4.9). Catalysed by dTMP kinase: tmk.
* Deoxyuridine => dUMP. ATP + Deoxyuridine <=> ADP + dUMP (R02099, EC 2.7.1.21). Catalysed by thymidine kinase: DBT50_003040.
* Thymidine => dTMP. ATP + Thymidine <=> ADP + dTMP (R01567, EC 2.7.1.21). Catalysed by thymidine kinase: DBT50_003040.
* Cytosine => Uracil. Cytosine + H2O <=> Uracil + Ammonia (R00974, EC 3.5.4.1). Catalysed by cytosine/creatinine deaminase: DBT50_0000385.
* CMP <=> CDP. ATP + CMP <=> ADP + CDP (R00512, EC 2.7.4.25). Catalysed by CMP/dCMP kinase: cmk (DBT50_009495).
* CDP => dCDP. dCDP + Thioredoxin disulfide + H2O <=> Thioredoxin + CDP (R02024, EC 1.17.4.1). Catalysed by ribonucleoside-diphosphate reductase alpha chain: DBT50_0001170, nrdE; ribonucleoside-diphosphate reductase beta chain: nrdF.
* dCMP => dUMP. dCMP + H2O <=> dUMP + Ammonia (R01663, EC 3.5.4.12). Catalysed by dCMP deaminase: DBT50_004160.
* dCMP <=> dCDP. ATP + dCMP <=> ADP + dCDP (R01665, EC 2.7.4.25). Catalysed by CMP/dCMP kinase: cmk.
* 5-Methylcytosine => Thymine. 5-Methylcytosine + H2O <=> Thymine + Ammonia (R01411, EC 3.5.4.1). Catalysed by cytosine/creatinine deaminase: DBT50_0000385.
* 2',3'-Cyclic UMP => 3'-UMP. 2',3'-Cyclic UMP + H2O <=> 3'-UMP (R03538, EC 3.1.4.16). Catalysed by 2',3'-cyclic-nucleotide 2'-phosphodiesterase / 3'-nucleotidase: DBT50_006545.
* 3'-UMP => Uridine. 3'-UMP + H2O <=> Uridine + Orthophosphate (R01877, EC 3.1.3.6). Catalysed by 2',3'-cyclic-nucleotide 2'-phosphodiesterase / 3'-nucleotidase: DBT50_006545.
* 2',3'-Cyclic CMP => 3'-CMP. 2',3'-Cyclic CMP + H2O <=> 3'-CMP (R03929, EC 3.1.4.16). Catalysed by 2',3'-cyclic-nucleotide 2'-phosphodiesterase / 3'-nucleotidase: DBT50_006545.
* 3'-CMP => Cytidine. 3'-CMP + H2O <=> Cytidine + Orthophosphate (R02370, EC 3.1.3.6). Catalysed by 2',3'-cyclic-nucleotide 2'-phosphodiesterase / 3'-nucleotidase: DBT50_006545.

The pathway described above: Pyrimidine metabolism - Aerococcus tenax
KEGG pathway atj00240
Class: Metabolism > Nucleotide metabolism
